AMP biosynthesis via de novo pathway in Nyctiprogne leucopyga

Class: Purine metabolism. Proteins placed by automatic annotation (unreviewed entries).

Sub-pathway: AMP from IMP
Step 1 of 2: adenylosuccinate synthase (EC 6.3.4.4). Genes: Adssl1a (NYCLEU_R00473, A0A7L4BXF2)
  IMP + L-aspartate + GTP = N(6)-(1,2-dicarboxyethyl)-AMP + GDP + phosphate + 2 H(+) [RHEA:15753]
Step 2 of 2: adenylosuccinate lyase (EC 4.3.2.2). Genes: Adsl (NYCLEU_R07988, A0A7L4CBH2)
  (2S)-2-[5-amino-1-(5-phospho-beta-D-ribosyl)imidazole-4-carboxamido]succinate = 5-amino-1-(5-phospho-beta-D-ribosyl)imidazole-4-carboxamide + fumarate [RHEA:23920]
  N(6)-(1,2-dicarboxyethyl)-AMP = fumarate + AMP [RHEA:16853]
